A KEGG organism pathway
Organism: Paenibacillus peoriae (Prokaryotes > Bacteria > Bacilli > Paenibacillus)
Derived from the reference map by orthology, which does not show that the pathway is active here.

Reaction sequence 1
1. Phosphoenolpyruvate + D-Erythrose 4-phosphate => 2-Dehydro-3-deoxy-D-arabino-heptonate 7-phosphate. Phosphoenolpyruvate + D-Erythrose 4-phosphate + H2O <=> 2-Dehydro-3-deoxy-D-arabino-heptonate 7-phosphate + Orthophosphate (R01826, EC 2.5.1.54). Catalysed by 3-deoxy-7-phosphoheptulonate synthase: ABE82_07775; 3-deoxy-7-phosphoheptulonate synthase / chorismate mutase: ABE82_05380.
2. 2-Dehydro-3-deoxy-D-arabino-heptonate 7-phosphate => 3-Dehydroquinate. 2-Dehydro-3-deoxy-D-arabino-heptonate 7-phosphate <=> 3-Dehydroquinate + Orthophosphate (R03083, EC 4.2.3.4). Catalysed by 3-dehydroquinate synthase: ABE82_15010.
3. 3-Dehydroquinate <=> 3-Dehydroshikimate. 3-Dehydroquinate <=> 3-Dehydroshikimate + H2O (R03084, EC 4.2.1.10). Catalysed by 3-dehydroquinate dehydratase I: ABE82_04455.
4. 3-Dehydroshikimate <=> Shikimate. Shikimate + NADP+ <=> 3-Dehydroshikimate + NADPH + H+ (R02413, EC 1.1.1.25). Catalysed by shikimate dehydrogenase: ABE82_17250.
5. Shikimate => Shikimate 3-phosphate. ATP + Shikimate <=> ADP + Shikimate 3-phosphate (R02412, EC 2.7.1.71). Catalysed by shikimate kinase: ABE82_04460.
6. Shikimate 3-phosphate <=> 5-O-(1-Carboxyvinyl)-3-phosphoshikimate. Phosphoenolpyruvate + Shikimate 3-phosphate <=> Orthophosphate + 5-O-(1-Carboxyvinyl)-3-phosphoshikimate (R03460, EC 2.5.1.19). Catalysed by 3-phosphoshikimate 1-carboxyvinyltransferase: ABE82_16070.
7. 5-O-(1-Carboxyvinyl)-3-phosphoshikimate => Chorismate. 5-O-(1-Carboxyvinyl)-3-phosphoshikimate <=> Chorismate + Orthophosphate (R01714, EC 4.2.3.5). Catalysed by chorismate synthase: ABE82_15015.

Reaction sequence 2
1. Chorismate => Anthranilate. Chorismate + Ammonia <=> Anthranilate + Pyruvate + H2O (R00985, EC 4.1.3.27). Catalysed by anthranilate synthase component I: ABE82_15000. Alternatively: Chorismate + L-Glutamine <=> Anthranilate + Pyruvate + L-Glutamate (R00986, EC 4.1.3.27). Catalysed by anthranilate synthase component I: ABE82_15000.
2. Anthranilate <=> N-(5-Phospho-D-ribosyl)anthranilate. N-(5-Phospho-D-ribosyl)anthranilate + Diphosphate <=> Anthranilate + 5-Phospho-alpha-D-ribose 1-diphosphate (R01073, EC 2.4.2.18). Catalysed by anthranilate phosphoribosyltransferase: ABE82_14995, ABE82_16155.
3. N-(5-Phospho-D-ribosyl)anthranilate <=> 1-(2-Carboxyphenylamino)-1-deoxy-D-ribulose 5-phosphate (R03509, EC 5.3.1.24). Catalysed by phosphoribosylanthranilate isomerase: ABE82_14985.
4. 1-(2-Carboxyphenylamino)-1-deoxy-D-ribulose 5-phosphate <=> Indoleglycerol phosphate. 1-(2-Carboxyphenylamino)-1-deoxy-D-ribulose 5-phosphate <=> Indoleglycerol phosphate + CO2 + H2O (R03508, EC 4.1.1.48). Catalysed by indole-3-glycerol phosphate synthase: ABE82_14990.
5. Indoleglycerol phosphate <=> L-Tryptophan. L-Serine + Indoleglycerol phosphate <=> L-Tryptophan + D-Glyceraldehyde 3-phosphate + H2O (R02722, EC 4.2.1.20). Catalysed by tryptophan synthase alpha chain: ABE82_14975; tryptophan synthase beta chain: ABE82_14980.

Reaction sequence 3
1. Chorismate <=> Prephenate (R01715, EC 5.4.99.5). Catalysed by chorismate mutase: ABE82_15005; chorismate mutase: ABE82_19285; 3-deoxy-7-phosphoheptulonate synthase / chorismate mutase: ABE82_05380.
2. Prephenate => Phenylpyruvate. Prephenate <=> Phenylpyruvate + H2O + CO2 (R01373, EC 4.2.1.51). Catalysed by prephenate dehydratase: ABE82_19270.
3. Phenylpyruvate <=> L-Phenylalanine. L-Phenylalanine + 2-Oxoglutarate <=> Phenylpyruvate + L-Glutamate (R00694, EC 2.6.1.9). Catalysed by histidinol-phosphate aminotransferase: ABE82_14970.

Reaction sequence 4
1. Chorismate <=> Prephenate. Reaction R01715 (ABE82_15005, ABE82_19285, ABE82_05380), as in step 1 of reaction sequence 3.
2. Prephenate <=> 3-(4-Hydroxyphenyl)pyruvate. Prephenate + NAD+ <=> 3-(4-Hydroxyphenyl)pyruvate + CO2 + NADH + H+ (R01728, EC 1.3.1.12). Catalysed by prephenate dehydrogenase: ABE82_14965.
3. 3-(4-Hydroxyphenyl)pyruvate <=> L-Tyrosine. L-Tyrosine + 2-Oxoglutarate <=> 3-(4-Hydroxyphenyl)pyruvate + L-Glutamate (R00734, EC 2.6.1.9). Catalysed by histidinol-phosphate aminotransferase: ABE82_14970.

Further reactions
- L-Arogenate => L-Phenylalanine. L-Arogenate <=> L-Phenylalanine + H2O + CO2 (R00691, EC 4.2.1.51). Catalysed by prephenate dehydratase: ABE82_19270.
- Indoleglycerol phosphate <=> Indole. Indoleglycerol phosphate <=> Indole + D-Glyceraldehyde 3-phosphate (R02340, EC 4.2.1.20). Catalysed by tryptophan synthase alpha chain: ABE82_14975; tryptophan synthase beta chain: ABE82_14980.
- Indole => L-Tryptophan. L-Serine + Indole <=> L-Tryptophan + H2O (R00674, EC 4.2.1.20). Catalysed by tryptophan synthase alpha chain: ABE82_14975; tryptophan synthase beta chain: ABE82_14980.

This pathway is Phenylalanine, tyrosine and tryptophan biosynthesis - Paenibacillus peoriae.
KEGG pathway ppeo00400
Class: Metabolism > Amino acid metabolism

Modules complete in this genome
- Shikimate pathway, phosphoenolpyruvate + erythrose-4P => chorismate (M00022)
